Organism: Trochodendron aralioides
Source: MapMan bin assignment (PLAZA 5.0)

Genes assigned to this bin (3):
- TAR625G1469
- TAR633G2722
- TAR381G1381

MapMan bin: RNA biosynthesis > RNA polymerase II-dependent transcription > RNA polymerase-II phosphorylation/dephosphorylation > CTDK-I protein kinase complex > catalytic component CDKC-1/CTK1
Identifier: 15.3.2.1.1
Parent bin: RNA biosynthesis > RNA polymerase II-dependent transcription > RNA polymerase-II phosphorylation/dephosphorylation > CTDK-I protein kinase complex
